# Protein biosynthesis > ribosome biogenesis > large ribosomal subunit (LSU) > LSU proteome > component uL11

Organism: Manihot esculenta
Source: MapMan bin assignment (MapMan store resource 540)

Genes assigned to this bin (4):
- LOC110625893 (60S ribosomal protein L12)
- manes.09g068600
- LOC110620175 (60S ribosomal protein L12)
- LOC110612828 (60S ribosomal protein L12)

Identifier: 17.1.2.1.10
Parent bin: Protein biosynthesis > ribosome biogenesis > large ribosomal subunit (LSU) > LSU proteome
